Organism: Gephyromycinifex aptenodytis NJES-13, genome GCF_012277275.1 (Actinomycetota); 3 of 5 orthologous groups of one pathway present.

- DeoD, Purine-nucleoside phosphorylase (COG0813; EC 2.4.2.1): G9V96_RS02215 (WP_168581574.1, 236 aa)
- Apt, Adenine/guanine phosphoribosyltransferases (COG0503; EC 2.4.2.7): G9V96_RS01365 (WP_168581426.1, 176 aa)
- HptA, Hypoxanthine-guanine phosphoribosyltransferase (COG0634; EC 2.4.2.8): G9V96_RS12090 (WP_168583250.1, 183 aa)
Not found in this genome: XapA (COG0005), Hpt1 (COG2236)

Pathway or system: Purine salvage.
